EMBL GEMs Aeromicrobium erythreum AR18: Reactions with no subsystem
Organism: Aeromicrobium erythreum AR18
17 reactions and 8 genes.

- NAD+ + 1-Propanol ⇌ H+ + NADH + Propanal in the cytosol. Alcohol dehydrogenase (propanol) (EC 1.1.1.202), encoded by WP_067854785.1.
- Arsenate + Reduced thioredoxin → Arsenite + H2O + Oxidized thioredoxin in the cytosol. Arsenate reductase (thioredoxin) (EC 1.20.4.4), encoded by WP_067853321.1.
- 4-Carboxymuconolactone → CO2 + H+ + 5-Oxo-4,5-dihydrofuran-2-acetate in the cytosol. 4 carboxymuconolactone decarboxylase (EC 4.1.1.44), no gene assigned.
- (S)-3-Hydroxydodecanoyl-CoA ⇌ H2O + Trans Dodec 2 enoyl CoA in the cytosol. 3 hydroxyacyl CoA dehydratase  3 hydroxydodecanoyl CoA, encoded by WP_067853057.1 or WP_083516317.1.
- Oxidized glutathione + 2 H2O ⇌ 2 Reduced glutathione + Hydrogen peroxide in the extracellular space. Glutathione peroxidase, encoded by WP_067856256.1.
- (S)-2-Acetolactate + H+ + NADPH → (R)-2,3-Dihydroxy-3-methylbutanoate + NADP+ in the cytosol. Acetohydroxy acid isomeroreductase (EC 1.1.1.86), encoded by WP_067856459.1.
- 3-Oxohexanoyl-CoA + CoA → Acetyl-CoA + Butanoyl-CoA in the cytosol. 3-ketoacyl-CoA thiolase (EC 2.3.1.9), encoded by WP_083516608.1.
- 3-Oxooctanoyl-CoA + CoA → Acetyl-CoA + Hexanoyl-CoA (n-C6:0CoA) in the cytosol. 3-ketoacyl-CoA thiolase (EC 2.3.1.9), encoded by WP_083516608.1.
- 3-Oxodecanoyl-CoA + CoA → Acetyl-CoA + Octanoyl-CoA (n-C8:0CoA) in the cytosol. 3-ketoacyl-CoA thiolase (EC 2.3.1.9), encoded by WP_083516608.1.
- 3-Oxododecanoyl-CoA + CoA → Acetyl-CoA + Decanoyl-CoA (n-C10:0CoA) in the cytosol. 3-ketoacyl-CoA thiolase (EC 2.3.1.9), encoded by WP_083516608.1.
- 3-Oxotetradecanoyl-CoA + CoA → Acetyl-CoA + Dodecanoyl-CoA (n-C12:0CoA) in the cytosol. 3-ketoacyl-CoA thiolase (EC 2.3.1.9), encoded by WP_083516608.1.
- 3-Oxohexadecanoyl-CoA + CoA → Acetyl-CoA + Tetradecanoyl-CoA (n-C14:0CoA) in the cytosol. 3-ketoacyl-CoA thiolase (EC 2.3.1.9), encoded by WP_083516608.1.
- 2 Reduced glutathione + S-Sulfo-L-cysteine ⇌ L-Cysteine + Oxidized glutathione + H+ + Sulfite in the cytosol. SCYSSL, no gene assigned.
- L-Cysteine + O-Succinyl-L-homoserine → H+ + Succinate + L Cystathionine in the cytosol. O succinylhomoserine lyase  L cysteine, encoded by WP_067858642.1.
- H2O + L Cystathionine → 2-Oxobutanoate + L-Cysteine + Ammonium in the cytosol. Cystathionine g lyase, encoded by WP_067858642.1.
- 0.000215957 10-Formyltetrahydrofolate + 0.497466 L-Alanine + 0.000215957 S-Adenosyl-L-methionine + 0.286451 L-Arginine + 0.233442 L-Asparagine + 0.233442 L-Aspartate + 52.4155 ATP + 0.00504062 Calcium + 0.00504062 Chloride + 0.000557809 CoA + 9.68419e-05 Co2+ + 0.129292 CTP + 0.000686609 Cu2+ + 0.0886878 L-Cysteine + 0.0253397 DATP + 0.0261638 DCTP + 0.0261638 DGTP + 0.0253397 DTTP + 0.000215957 FAD + 0.00650293 Fe2+ + 0.00756142 Fe3+ + 0.254849 L-Glutamine + 0.254849 L-Glutamate + 0.59329 Glycine + 0.208303 GTP + 47.0666 H2O + 0.0917461 L-Histidine + 0.281354 L-Isoleucine + 0.189029 Potassium + 0.436303 L-Leucine + 0.332324 L-Lysine + 0.148832 L-Methionine + 0.00840103 Magnesium + 0.000215957 5,10-Methylenetetrahydrofolate + 0.000669178 Mn2+ + 9.68419e-05 Menaquinol 8 + 0.00177318 NAD+ + 0.000432883 NADP+ + 0.179414 L-Phenylalanine + 0.214074 L-Proline + 0.000215957 Pyridoxal 5'-phosphate + 0.000215957 Riboflavin + 0.208977 L-Serine + 0.004201 Sulfate + 0.000215957 5,6,7,8-Tetrahydrofolate + 0.000215957 Thiamine diphosphate + 0.245675 L-Threonine + 0.0550478 L-Tryptophan + 0.133541 L-Tyrosine + 0.0968419 Undecaprenyl-diphospho-N-acetylmuramoyl-(N-acetylglucosamine)-L-ala-D-glu-meso-2,6-diaminopimeloyl-D-ala-D-ala + 0.139553 UTP + 0.409798 L-Valine + 0.000330231 Zinc → 52.2462 ADP + 52.2462 H+ + 52.242 Phosphate + 0.749462 Diphosphate in the cytosol. Biomass reaction, no gene assigned.
- H2O + L Cystathionine → L-Homocysteine + Ammonium + Pyruvate in the cytosol. Cystathionine b lyase, encoded by WP_067858642.1.

Genes: WP_067854785.1, WP_067853321.1, WP_067858642.1, WP_067853057.1, WP_083516317.1, WP_067856256.1, WP_067856459.1, WP_083516608.1